L-methionine biosynthesis via salvage pathway in Streptococcus chosunensis

Class: Amino-acid biosynthesis. Proteins placed by automatic annotation (unreviewed entries).

Sub-pathway: S-methyl-5-thio-alpha-D-ribose 1-phosphate from S-methyl-5'-thioadenosine (hydrolase route)
Step 1 of 2: adenosylhomocysteine nucleosidase (EC 3.2.2.9). Genes: D7D54_03380 (A0A3B0BL86)
  5'-deoxyadenosine + H2O = 5-deoxy-D-ribose + adenine [RHEA:29859]
